modelc (27410/27410-group-assigment-12): genome-scale metabolic model of Vibrio natriegens NBRC 15636 = ATCC 14048 = DSM 759
File modelc.xml in the GitHub repository 27410/27410-group-assigment-12.
Description: This model was built with CarveMe version 1.4.0

The model has 2639 reactions, 1698 metabolites and 1403 genes. Metabolites by compartment: cytosol 1004, periplasm 377, extracellular space 317.
The model file names no subsystems; reactions are grouped by the subsystem or pathway that their identifiers have in BiGG, VMH, KEGG or MetaCyc, so a group may be only a fragment of its pathway.

Subsystems (reactions, genes):
- Exchange and demand reactions: 313, 0
- Transport, Inner Membrane: 241, 208
- Transport, Outer Membrane Porin: 232, 11
- Glycerophospholipid metabolism: 178, 22
- Cofactor and Prosthetic Group Biosynthesis: 170, 175
- Transport: 142, 192
- Alternate Carbon Metabolism: 137, 137
- Nucleotide Salvage Pathway: 131, 81
- Cell Envelope Biosynthesis: 122, 49
- Lipopolysaccharide Biosynthesis / Recycling: 64, 35
- Membrane Lipid Metabolism: 61, 37
- Transport, extracellular: 51, 53
- Inorganic Ion Transport and Metabolism: 49, 54
- Transport, Outer Membrane: 48, 20
- Arginine and proline metabolism: 47, 43
- Oxidative Phosphorylation: 40, 65
- Murein Recycling: 32, 28
- Glycolysis / Gluconeogenesis: 24, 40
- Purine and Pyrimidine Biosynthesis: 23, 24
- Reactions with no subsystem: 23, 24
- Tyrosine, Tryptophan, and Phenylalanine Metabolism: 22, 29
- Valine, leucine, and isoleucine metabolism: 20, 20
- Methionine Metabolism: 18, 19
- Nitrogen metabolism: 17, 21
- Pyruvate metabolism: 15, 31
- Citric Acid Cycle: 15, 24
- Fatty acid synthesis: 15, 4
- Histidine metabolism: 14, 13
- PHAs Metabolism: 14, 2
- Carbohydrates and related molecules: 13, 7
- Glycine and Serine Metabolism: 13, 24
- Threonine and Lysine Metabolism: 13, 19
- Pentose phosphate pathway: 13, 14
- Aromatic Compounds Degradation, B Ketoadipate pathway: 12, 14
- Cysteine Metabolism: 12, 31
- Murein Biosynthesis: 12, 9
- Folate Metabolism: 11, 14
- Alanine and Aspartate Metabolism: 10, 13
- Amino acids and related molecules: 10, 4
- Membrane Metabolism: 9, 3
- Lysine metabolism: 8, 6
- Energy Metabolism: 8, 7
- Fatty Acid Metabolism: 8, 5
- Tyrosine metabolism: 7, 3
- Valine, leucine and isoleucine degradation: 7, 6
- Anaplerotic Reactions: 7, 12
- Glyoxylate and dicarboxylate metabolism: 6, 8
- Glutamate metabolism: 6, 11
- Amino Acid Metabolism: 5, 5
- Methylglyoxal Metabolism: 5, 9
- Glycine, serine and threonine metabolism: 5, 6
- Fatty acid activation: 5, 3
- NAD Metabolism: 5, 3
- 4 hydroxyphenylacetate catabolism: 4, 2
- Lipids: 4, 3
- Vitamins and Cofactor Biosynthesis: 4, 2
- Butanoate metabolism: 4, 4
- Putative Transporters: 4, 2
- Phosphate and sulfur: 4, 1
- Mannan Metabolism: 4, 1
- Xylan Metabolism: 4, 1
- Aromatic Acid Breakdown: 3, 5
- Fatty Acid Degradation: 3, 4
- Riboflavin metabolism: 3, 4
- Propanoate metabolism: 3, 5
- Glycerolipid metabolism: 3, 5
- Sulfur metabolism: 3, 4
- ATP-driven transport: 3, 12
- Starch and sucrose metabolism: 3, 1
- Aromatic Compound degradation: 3, 1
- Other Amino Acid Metabolism: 3, 4
- Nucleotides: 3, 3
- Central Metabolism: 3, 5
- Glycine, serine, alanine, and threonine metabolism: 3, 3
- Glyoxylate Metabolism: 3, 3
- TCA cycle: 2, 1
- Alternate Carbon and Nitrogen source, Amines and Polyamines Metabolism: 2, 3
- Nucleotide Metabolism: 2, 2
- Secondary transporters: 2, 1
- Glucan Metabolism: 2, 1
- Calvin cycle/Pentose phosphate pathway: 2, 2
- Nitrite metabolism: 2, 2
- Mannitol Metabolism: 2, 0
- Oxidoreduction of electron transfer metabolites: 2, 2
- Biomass and maintenance functions: 2, 3
- Respiration: 2, 2
- Pentose and glucuronate interconversions: 2, 3
- Benzoate degradation: 1, 2
- Urea cycle and metabolism of amino groups: 1, 2
- Alternate Carbon, Butanediol Metabolism: 1, 4
- Purine metabolism (De novo): 1, 1
- IMP Biosynthesis: 1, 2
- Stickland Reaction: 1, 1
- Redox Metabolism: 1, 3
- Purine metabolism: 1, 1
- Urea cycle/amino group metabolism: 1, 2
- ARG transport: 1, 1
- Cellulose Metabolism: 1, 1
- Pyrimidine metabolism: 1, 1
- Phenylacetyl-CoA pathway: 1, 3
- Tetrahydrobiopterin: 1, 1
- Pyrimidine catabolism: 1, 1
- Methane metabolism: 1, 5
- Wood Ljungadhl Pathway: 1, 1
- Iron uptake and metabolism: 1, 3
- Membrane bioenergetics: 1, 1
- Photosynthesis: 1, 1
- Glycolysis: 1, 2
- One carbon pool by folate: 1, 1
- Glutathione metabolism: 1, 1
- Terpenoid backbone biosynthesis: 1, 2
- Fatty acid elongation: 1, 1
- Channel-type facilitator: 1, 5
- Laminarine Metabolism: 1, 1
- Polyprenyl Metabolism: 1, 1
- Inositol phosphate metabolism: 1, 0
- Inositol Metabolism: 1, 1
- Other: 1, 0
- Nitrate Reduction Pathway: 1, 1
- Arabinogalactan biosynthesis: 1, 1
- ORN transport: 1, 4
- Phenylalanine metabolism: 1, 10
- Homogentisate Pathway: 1, 1
- Vitamin B6 metabolism: 1, 1
- Galactose metabolism: 1, 1
- Raffinose Metabolism: 1, 1
- Carbon fixation: 1, 0
- Fructose and mannose metabolism: 1, 0
- PEP-dependent transporter: 1, 2
- Glycogen and sucrose metabolism: 1, 1
- Alanine, aspartate and glutamate metabolism: 1, 1
- SUCC transport: 1, 1
- FUM transport: 1, 2
- Cofactor and Prosthetic Group Metabolism: 1, 4
- Thiamine metabolism: 1, 1
- Tryptophan metabolism: 1, 4
- UREA CYCLE: 1, 7
- Transport, ABC system: 1, 5
- Nucleotides and nucleic acids: 1, 3
- Aromatic Compounds Degradation, Toluene Pathway: 1, 1

Biomass reaction Biomass reaction: 0.000215957 10-Formyltetrahydrofolate + 0.497466 L-Alanine + 0.000215957 S-Adenosyl-L-methionine + 0.286451 L-Arginine + 0.233442 L-Asparagine + 0.233442 L-Aspartate + 52.4155 ATP + 0.00504062 Calcium + 0.00504062 Chloride + 0.000557809 Coenzyme A + 9.68419e-05 Co2+ + 0.129292 CTP + 0.000686609 Cu2+ + 0.0886878 L-Cysteine + 0.0253397 DATP + 0.0261638 DCTP + 0.0261638 DGTP + 0.0253397 DTTP + 0.000215957 Flavin adenine dinucleotide oxidized + 0.00650293 Fe2+ + 0.00756142 Fe3+ + 0.254849 L-Glutamine + 0.254849 L-Glutamate + 0.59329 Glycine + 0.208303 GTP + 47.0666 H2O + 0.0917461 L-Histidine + 0.281354 L-Isoleucine + 0.189029 Potassium + 0.436303 L-Leucine + 0.332324 L-Lysine + 0.148832 L-Methionine + 0.00840103 Magnesium + 0.000215957 5,10-Methylenetetrahydrofolate + 0.000669178 Mn2+ + 9.68419e-05 Menaquinol 8 + 0.00177318 Nicotinamide adenine dinucleotide + 0.000432883 Nicotinamide adenine dinucleotide phosphate + 0.179414 L-Phenylalanine + 0.214074 L-Proline + 0.000215957 Pyridoxal 5'-phosphate + 0.000215957 Riboflavin + 0.208977 L-Serine + 0.004201 Sulfate + 0.000215957 5,6,7,8-Tetrahydrofolate + 0.000215957 Thiamine diphosphate + 0.245675 L-Threonine + 0.0550478 L-Tryptophan + 0.133541 L-Tyrosine + 0.0968419 Undecaprenyl-diphospho-N-acetylmuramoyl-(N-acetylglucosamine)-L-ala-D-glu-meso-2,6-diaminopimeloyl-D-ala-D-ala + 0.139553 UTP + 0.409798 L-Valine + 0.000330231 Zinc => 52.2462 ADP + 52.2462 H+ + 52.242 Phosphate + 0.749462 Diphosphate